MYB119 targets
Arabidopsis thaliana, PlantRegMap

Transcription factor gene: AT5G58850
Family: MYB
Product: myb domain protein 119
Method: promoter scan with the factor's binding motif, no further support

Genes with the motif in their promoter (194):
AT3G10030, AT5G18550, MES16, AT1G07190, AT4G26005, AT5G45650, WIP5, FIP1, GAS41, AT3G44850, AT2G23960, AT4G31895, AT3G09405, AT3G57840, AT3G28450, YSL6, MLP329, OTP80, MIR171c, HD2C, AT4G37022, MIR827, MGP3, AT5G39910, AT5G42560,
AT3G10780, AT1G68490, SON1, LCR61, HMG1, AT3G46280, SSL4, AT1G52750, AT5G18940, AT3G53668, AT5G27300, AT3G23060, AT2G04810, AT1G63510, AT1G78850, AT4G12870, AT3G10770, RAN2, AT3G17020, AOP1, GSK1, AT4G26390, AT1G68110, AT3G03920, AT5G24080,
AT3G12860, AT5G48990, AT1G20540, BARS1, AT3G53930, AT1G35435, AT3G46610, AT2G46600, AT4G39753, AT5G23820, PP2A-2, AT1G26160, GLR5, AT3G05670, AT5G21950, AT1G54240, AT1G15530, APL2, AT3G23245, AT1G67130, AT5G61260, AT5G42500, AT4G02140, PFA-DSP1, AGL30,
PHYLLO, NQR, AT2G24970, AT4G26670, AT3G50270, AT1G54870, AT2G26050, AT5G64380, GSTU22, ASA1, GSTF3, AT1G15140, AT3G10260, VEL1, FIS2, AT2G14255, UGT78D1, CHX9, ASA2, AT5G45573, AGY1, MIR165b, AT4G13370, AT1G69000, ECT10,
AT5G04000, AT1G63520, UGT84B1, AT1G27060, AT3G29190, AT3G62220, AT4G26010, ATMDAR2, SIP4, RRS1, AT3G24535, NRPD7, SEC14, AT5G61180, CYP709B2, LUT1, AT4G34730, RCI2A, AT1G63820, AT5G17570, AT1G09880, PTR4, AT1G15630, AT5G39000, UBP11,
BCAT3, AT1G67890, AT3G01230, AT1G20670, AT4G37880, VPS37-1, AT5G38170, GEX3, CYP59, DAF1, AT3G26445, AT3G49307, AT5G18990, AT1G63830, AT5G60070, MIR839, NOI, AT5G25230, LDL3, FMO GS-OX2, AT1G04380, AT3G14960, AT5G27400, AT2G15240, AT5G66550,
MED8, AT1G64010, rpoA, GLTP1, AT3G58310, AT3G55646, GLR1.1, AT5G46874, HIR1, AT2G40720, CAT7, BAP2, AT1G54860, TT10, AT3G53670, AT1G15150, AT3G21910, AT4G14370, AT1G61590, AT2G44670, EMB93, ACR1, PLDALPHA1, AT5G38160, AT2G23400,
AT5G48655, AT1G12380, AT4G30872, GLX1, AT5G35170, CM3, FIP2, AT3G60380, RTFL22, AT1G79510, AT3G19340, AT1G77580, AT5G27410, AT2G33710, AT3G24850, AT5G13560, RTE1, AT1G15540, AT1G20320
